Carbohydrate-active enzymes of one genome, by CAZy family (locus or protein name [GenBank protein]).
Glycoside Hydrolases (GH) in 46 proteins; GlycosylTransferases (GT) in 42 proteins; Carbohydrate Esterases (CE) in 5 proteins; Carbohydrate-Binding Modules (CBM) in 9 proteins

GH1
  RG68_11580 [APL63376.1]
  RG68_15755 [APL61951.1]
  RG68_10570 [APL63365.1]
GH2
  RG68_12400 (EbgA) [APL61327.1]
  RG68_21345 (LacZ) [APL62952.1]
  RG68_04775 [APL59956.1]
GH3
  RG68_02105 [APL59468.1]
  RG68_07750 [APL60493.1]
GH4
  RG68_17835 [APL62317.1]
  RG68_15545 [APL61912.1]
  RG68_05385 [APL60069.1]
GH8
  RG68_14730 [APL61753.1]
GH13
  RG68_14960 (MalS) [APL61797.1]
  RG68_18485 [APL62438.1]
  RG68_06515 [APL60282.1]
  RG68_03410 [APL59703.1]
GH23
  RG68_09900 [APL60889.1]
  RG68_19680 [APL62647.1]
  RG68_11885 (MltC) [APL61238.1]
  RG68_02775 (EmtA) [APL59590.1]
GH23+CBM50+CBM50
  RG68_20790 (MltD) [APL62853.1]
GH24
  RG68_19400 [APL62597.1]
GH25
  RG68_07580 [APL60464.1]
GH31
  RG68_15400 [APL61885.1]
  RG68_16540 [APL62086.1]
GH37
  RG68_14665 (TreF) [APL61743.1]
  RG68_02795 (TreA) [APL59593.1]
GH63
  RG68_12420 [APL61331.1]
GH65
  RG68_03445 [APL59710.1]
GH73
  RG68_14955 [APL61796.1]
  RG68_01975 (FlgJ) [APL59443.1]
GH77
  RG68_14140 (MalQ) [APL61644.1]
GH102
  RG68_11085 (MltA) [APL61095.1]
GH103
  RG68_10495 [APL60984.1]
GH104
  RG68_02430 [APL59529.1]
GH186
  RG68_01810 (MdoG) [APL59412.1]
  RG68_03830 (MdoD) [APL59785.1]
GHnc
  RG68_24400 [APL63704.1]
  RG68_23455 [APL63626.1]
  RG68_11295 (fragment) [APL61133.1]
  RG68_02055 [APL59458.1]
GT1
  RG68_23820 [APL63592.1]
GT2
  RG68_15245 [APL61854.1]
  RG68_15205 [APL61846.1]
  RG68_21425 [APL62966.1]
  RG68_01815 [APL63280.1]
  RG68_14740 (BcsA) [APL61755.1]
  RG68_01665 [APL59388.1]
  RG68_07380 [APL60426.1]
  RG68_07205 [APL60393.1]
  RG68_07360 [APL60422.1]
  RG68_08410 [APL60613.1]
GT4
  RG68_15275 [APL61860.1]
  RG68_07150 [APL63328.1]
  RG68_07145 [APL60382.1]
  RG68_07305 [APL60411.1]
  RG68_07335 [APL60417.1]
GT4+GT4+GT4
  RG68_07155 [APL60383.1]
GT5
  RG68_14200 (GlgA) [APL61655.1]
GT8
  RG68_15250 [APL61855.1]
  RG68_15260 [APL61857.1]
  RG68_15265 [APL61858.1]
GT9
  RG68_15280 [APL61861.1]
  RG68_15230 [APL61851.1]
  RG68_15235 [APL61852.1]
GT19
  RG68_20640 (LpxB) [APL62829.1]
GT20
  RG68_06240 [APL60231.1]
GT26
  RG68_16120 [APL62015.1]
GT28
  RG68_20200 (MurG) [APL62744.1]
GT30
  RG68_15285 [APL61862.1]
GT35
  RG68_14195 [APL61654.1]
  RG68_14145 [APL61645.1]
GT51
  RG68_20480 (MrcB) [APL62797.1]
  RG68_13060 (MtgA) [APL61446.1]
  RG68_14030 (MrcA) [APL61624.1]
  RG68_09705 [APL60852.1]
GT56
  RG68_16110 [APL62013.1]
GT83
  RG68_08425 (ArnT) [APL60616.1]
GT119
  RG68_22700 [APL63204.1]
  RG68_20195 [APL62743.1]
GT120
  RG68_16115 [APL62014.1]
GT121
  RG68_15240 [APL61853.1]
GTnc
  RG68_07370 [APL60424.1]
CE4+GH153
  RG68_01670 (PgaB) [APL59389.1]
CE8
  RG68_00360 [APL59145.1]
CE9
  RG68_22890 (NagA) [APL63235.1]
CE11
  RG68_20230 (LpxC) [APL62750.1]
CEnc
  RG68_18910 [APL63436.1]
CBM5+CBM5+CBM5+CBM5+CBM5+GH18
  RG68_13730 [APL61566.1]
CBM34+GH13
  RG68_21630 [APL63001.1]
CBM48+GH13
  RG68_14215 [APL61658.1]
  RG68_14210 [APL61657.1]
CBM50
  RG68_10310 [APL60954.1]
  RG68_10710 (NlpD) [APL61023.1]
  RG68_11395 [APL61147.1]
  RG68_06050 [APL60195.1]

This is Escherichia coli S30.